Organism: Streptomyces typhae. Proteins placed by automatic annotation (unreviewed entries).

Member: enoyl-[acyl-carrier-protein] reductase (NADH) (EC 1.3.1.9). Genes: fabI (GPA10_19100, A0A6L6WZ87), fabI (GPA10_24300, A0A6L6X1T4)
  a 2,3-saturated acyl-[ACP] + NAD(+) = a (2E)-enoyl-[ACP] + NADH + H(+) [RHEA:10240]

Pathway: mycolic acid biosynthesis (lipid metabolism) in Streptomyces typhae.
